Type II secretion/Type IV pili in Gottfriedia acidiceleris LH14

Genome GCF_023115465.1 (Bacilli); 4 of 27 orthologous groups present.

- GspE, Type II secretion system/type IV pilus assembly ATPase GspE/PulE/PilB (COG2804): MY490_RS07570 (WP_248268670.1, 353 aa)
- GspF, Type II secretion system/type IV pilus membrane platform protein GspF/PulF/PilC (COG1459): MY490_RS07575 (WP_248268671.1, 347 aa)
- GspO, Type II secretion system/type IV prepilin peptidase GspO/PulO/PilD (COG1989): MY490_RS18100 (WP_248269419.1, 251 aa)
- PilF, Type IV pilus assembly pilotin PilF, contains TPR repeats (COG3063): MY490_RS09105 (WP_248268903.1, 419 aa)
Not found in this genome: EpsS (COG6003), FimT (COG4970), GspC (COG3031), GspD (COG1450), GspL (COG4972), GspM (COG3166), GspN (COG6001), GspO (COG2165), GspS (COG6002), ComE (COG4796), PulJ (COG4795), PilO (COG3167), FimV (COG3170), PilA (COG4969), PilE (COG4968), PilJ (COG6004), PilT (COG2805), PilV (COG4967), PilW (COG4966), PilX (COG4726), PilY1 (COG3419), PilX2 (COG6006), PilY2 (COG6005)
